L-lysine degradation via saccharopine pathway in Paracidovorax cattleyae

Class: Amino-acid degradation. Proteins placed by automatic annotation (unreviewed entries).

Sub-pathway: glutaryl-CoA from L-lysine
Step 6 of 6: dihydrolipoyllysine-residue succinyltransferase (EC 2.3.1.61). Genes: SAMN04489708_13141 (A0A1H0W3A9)
  N(6)-[(R)-dihydrolipoyl]-L-lysyl-[protein] + succinyl-CoA = N(6)-[(R)-S(8)-succinyldihydrolipoyl]-L-lysyl-[protein] + CoA [RHEA:15213]
